A KEGG organism pathway
Organism: Myroides profundi (Prokaryotes > Bacteria > Bacteroidota > Myroides)
Genes are placed on KEGG's reference pathway by orthology. The organism may not use every step.

## Reaction sequence 1 (genes listed for only part of it)
1. Triacylglycerol => 1,2-Diacyl-sn-glycerol. Triacylglycerol + H2O <=> 1,2-Diacyl-sn-glycerol + Fatty acid (R02250, EC 3.1.1.3). Catalysed by triacylglycerol lipase: MPR_1724.
2. 1,2-Diacyl-sn-glycerol => 1-Acylglycerol. 1,2-Diacyl-sn-glycerol + H2O <=> 1-Acylglycerol + Fatty acid (R02687, EC 3.1.1.3). Catalysed by triacylglycerol lipase: MPR_1724.
3. 1-Acylglycerol => Glycerol. Reaction R01351. No gene is listed for this step.

## Further reactions
* 1-Acyl-sn-glycerol 3-phosphate => Phosphatidate. Phosphatidate + CoA <=> 1-Acyl-sn-glycerol 3-phosphate + Acyl-CoA (R02241, EC 2.3.1.51). Catalysed by 1-acyl-sn-glycerol-3-phosphate acyltransferase: MPR_0059, MPR_3540.
* 1,2-Diacyl-sn-glycerol => Phosphatidate. ATP + 1,2-Diacyl-sn-glycerol <=> ADP + Phosphatidate (R02240, EC 2.7.1.107). Catalysed by diacylglycerol kinase (ATP): MPR_1815.
* D-Glyceraldehyde <=> D-Glycerate. D-Glyceraldehyde + NAD+ + H2O <=> D-Glycerate + NADH + H+ (R01752, EC 1.2.1.3). Catalysed by aldehyde dehydrogenase (NAD+): MPR_1482.

This pathway is Glycerolipid metabolism - Myroides profundi.
KEGG pathway mpw00561
Class: Metabolism > Lipid metabolism
